A KEGG organism pathway
Organism: Pigmentiphaga sp. H8 (Prokaryotes > Bacteria > Betaproteobacteria > Pigmentiphaga)
Derived from the reference map by orthology, which does not show that the pathway is active here.

Interactions and regulation (reference wiring, genes placed by orthology):
- Key: -> activation, -| inhibition, => induced expression, =| repressed expression, --- binding, -+- dissociation, ..> indirect effect, -/- lost interaction, ... state change.
- EGT29_01750 [fimA]/EGT29_01765 [fimA] is linked to Heparin (relation type not given)

Genes:
- EGT29_01750: type 1 fimbrial protein [K07345]
- EGT29_01765: type 1 fimbrial protein [K07345]
- EGT29_01760: fimbrial biogenesis outer membrane usher protein [K07347]
- EGT29_05120: channel protein TolC [K12340]
- EGT29_22440: TolC family protein [K12340]

This pathway is Pertussis - Pigmentiphaga sp. H8.
KEGG pathway pig05133
Class: Human Diseases > Infectious disease: bacterial
